L-proline biosynthesis in Leucobacter insecticola

Class: Amino-acid biosynthesis. Proteins placed by automatic annotation (unreviewed entries).

Sub-pathway: L-glutamate 5-semialdehyde from L-glutamate
Step 1 of 2: glutamate 5-kinase (EC 2.7.2.11). Genes: proB (G7067_08380, A0A6G8FJF7)
  L-glutamate + ATP = L-glutamyl 5-phosphate + ADP [RHEA:14877]

Sub-pathway: L-proline from L-glutamate 5-semialdehyde
Step 1 of 1: pyrroline-5-carboxylate reductase (EC 1.5.1.2). Genes: proC (G7067_01500, A0A6G8FGA2)
  L-proline + NAD(+) = (S)-1-pyrroline-5-carboxylate + NADH + 2 H(+) [RHEA:14105]
  L-proline + NADP(+) = (S)-1-pyrroline-5-carboxylate + NADPH + 2 H(+) [RHEA:14109]
